EMBL GEMs Defluviimonas alba cai42: Citric Acid Cycle
Organism: Defluviimonas alba cai42
10 reactions and 13 genes.
The model file names no subsystems; reactions are grouped by the subsystem or pathway that their identifiers have in BiGG, VMH, KEGG or MetaCyc, so a group may be only a fragment of its pathway.

- Coenzyme A + S Succinyldihydrolipoamide => Succinyl-CoA + Dihydrolipoamide in the cytosol. Oxoglutarate dehydrogenase (dihydrolipoamide S-succinyltransferase) (EC 2.3.1.61), encoded by WP_066815526.1.
- ATP + Coenzyme A + Succinate <=> ADP + Phosphate + Succinyl-CoA in the cytosol. Succinyl-CoA synthetase (ADP-forming) (EC 6.2.1.5), encoded by WP_066815531.1 and WP_066815537.1.
- Fumarate + H2O <=> L-Malate in the cytosol. Fumarase (EC 4.2.1.2), encoded by WP_066812627.1.
- L-Malate + Nicotinamide adenine dinucleotide <=> H+ + Nicotinamide adenine dinucleotide - reduced + Oxaloacetate in the cytosol. Malate dehydrogenase (EC 1.1.1.37), encoded by WP_066808545.1 or WP_066811542.1 or WP_066815129.1 or WP_066815541.1.
- Acetyl-CoA + H2O + Oxaloacetate => Citrate + Coenzyme A + H+ in the cytosol. Citrate synthase (EC 2.3.3.3), encoded by WP_066812780.1 or WP_066817122.1.
- Citrate <=> Isocitrate in the cytosol. Aconitase (EC 4.2.1.3), encoded by WP_066812109.1.
- Cis-Aconitate + H2O <=> Isocitrate in the cytosol. Aconitase (half-reaction B, Isocitrate hydro-lyase) (EC 4.2.1.3), encoded by WP_066812109.1.
- Isocitrate + Nicotinamide adenine dinucleotide phosphate <=> 2-Oxoglutarate + CO2 + Nicotinamide adenine dinucleotide phosphate - reduced in the cytosol. Isocitrate dehydrogenase (NADP) (EC 1.1.1.42), encoded by WP_066811788.1.
- Citrate <=> Cis-Aconitate + H2O in the cytosol. Aconitase (half-reaction A, Citrate hydro-lyase) (EC 4.2.1.3), encoded by WP_066812109.1.
- Citrate => Acetate + Oxaloacetate in the cytosol. Citrate lyase (EC 4.1.3.6), encoded by WP_066812032.1.

Genes: WP_066812109.1, WP_066815526.1, WP_066812032.1, WP_066812780.1, WP_066817122.1, WP_066812627.1, WP_066811788.1, WP_066808545.1, WP_066811542.1, WP_066815129.1, WP_066815541.1, WP_066815531.1, WP_066815537.1